One subsystem of AGORA2 Eggerthella lenta HGA1, a genome-scale metabolic model of Eggerthella lenta HGA1, version 2.01: 149 reactions and 50 genes (part 2 of 2).

75. isohexadecanoyl-glycerol-3-phosphate O-acyltransferase, EC 2.3.1.15
   Glycerol 3-phosphate + H+ + fa6coa,Iso-C16:0 CoA Isohexadecanoyl-CoA → 1-isohexadecanoyl-sn-glycerol 3-phosphate (14-methyl-pentadecanoyl, iso-C16) + CoA  (cytosol)
   Genes: (Eggerthella_lenta_HGA1.CDS.2164 or Eggerthella_lenta_HGA1.CDS.2164_CDS) and (Eggerthella_lenta_HGA1.CDS.2191_CDS or Eggerthella_lenta_HGA1.CDS.2191)

76. isohexadecanoyl-1-acylglycerol-3-phosphate O-acyltransferase, EC 2.3.1.51
   1-isohexadecanoyl-sn-glycerol 3-phosphate (14-methyl-pentadecanoyl, iso-C16) + fa6coa,Iso-C16:0 CoA Isohexadecanoyl-CoA → CoA + H+ + 1,2-diisohexadecanoyl-sn-glycerol 3-phosphate (14-methyl-pentadecanoyl, iso-C16)  (cytosol)
   Genes: Eggerthella_lenta_HGA1.CDS.39 or Eggerthella_lenta_HGA1.CDS.2160_CDS or Eggerthella_lenta_HGA1.CDS.2160 or Eggerthella_lenta_HGA1.CDS.39_CDS

77. isohexadecanoyl-phosphatidate cytidylyltransferase, EC 2.7.7.41
   CTP + H+ + 1,2-diisohexadecanoyl-sn-glycerol 3-phosphate (14-methyl-pentadecanoyl, iso-C16) → CDP-1,2-diisohexadecanoylglycerol (14-methyl-pentadecanoyl, iso-C16) + Diphosphate  (cytosol)
   Genes: Eggerthella_lenta_HGA1.CDS.406 or Eggerthella_lenta_HGA1.CDS.406_CDS

78. isohexadecanoyl-CDPdiacylglycerolsn-glycerol-3-phosphate 3-phosphatidyltransferase, EC 2.7.8.5
   CDP-1,2-diisohexadecanoylglycerol (14-methyl-pentadecanoyl, iso-C16) + Glycerol 3-phosphate → CMP + H+ + Phosphatidylglycerophosphate (14-methylpentadecanoyl, iso-C16)  (cytosol)
   Genes: Eggerthella_lenta_HGA1.CDS.1600 or Eggerthella_lenta_HGA1.CDS.1648 or Eggerthella_lenta_HGA1.CDS.1648_CDS or Eggerthella_lenta_HGA1.CDS.1600_CDS

79. isoheptadecanoyl-glycerol-3-phosphate O-acyltransferase, EC 2.3.1.15
   Glycerol 3-phosphate + fa11coa, Iso-C17:0 CoA Isoheptadecanoyl-CoA → 1-isoheptadecanoyl-sn-glycerol 3-phosphate (15-methyl-hexadecanoyl, iso-C17) + CoA  (cytosol)
   Genes: (Eggerthella_lenta_HGA1.CDS.2191 or Eggerthella_lenta_HGA1.CDS.2191_CDS) and (Eggerthella_lenta_HGA1.CDS.2164_CDS or Eggerthella_lenta_HGA1.CDS.2164)

80. isoheptadecanoyl-1-acylglycerol-3-phosphate O-acyltransferase, EC 2.3.1.51
   1-isoheptadecanoyl-sn-glycerol 3-phosphate (15-methyl-hexadecanoyl, iso-C17) + fa11coa, Iso-C17:0 CoA Isoheptadecanoyl-CoA → CoA + 1,2-diisoheptadecanoyl-sn-glycerol 3-phosphate (15-methyl-hexadecanoyl, iso-C17)  (cytosol)
   Genes: Eggerthella_lenta_HGA1.CDS.39 or Eggerthella_lenta_HGA1.CDS.2160_CDS or Eggerthella_lenta_HGA1.CDS.2160 or Eggerthella_lenta_HGA1.CDS.39_CDS

81. isoheptadecanoyl-phosphatidate cytidylyltransferase, EC 2.7.7.41
   CTP + H+ + 1,2-diisoheptadecanoyl-sn-glycerol 3-phosphate (15-methyl-hexadecanoyl, iso-C17) → CDP-1,2-diisoheptadecanoylglycerol (15-methyl-hexadecanoyl, iso-C17) + Diphosphate  (cytosol)
   Genes: Eggerthella_lenta_HGA1.CDS.406 or Eggerthella_lenta_HGA1.CDS.406_CDS

82. isoheptadecanoyl-CDPdiacylglycerolsn-glycerol-3-phosphate 3-phosphatidyltransferase, EC 2.7.8.5
   CDP-1,2-diisoheptadecanoylglycerol (15-methyl-hexadecanoyl, iso-C17) + Glycerol 3-phosphate → CMP + H+ + Phosphatidylglycerophosphate (15-methyl-hexadecanoyl, iso-C17)  (cytosol)
   Genes: Eggerthella_lenta_HGA1.CDS.1600 or Eggerthella_lenta_HGA1.CDS.1648 or Eggerthella_lenta_HGA1.CDS.1648_CDS or Eggerthella_lenta_HGA1.CDS.1600_CDS

83. isoheptadecanoyl-Phosphatidylglycerophosphate phosphohydrolase, EC 3.1.3.27
   H2O + Phosphatidylglycerophosphate (15-methyl-hexadecanoyl, iso-C17) → Phosphatidylglycerol (15-methyl-hexadecanoyl, iso-C17) + phosphate  (cytosol)

84. isoheptadecanoyl-CDPdiacylglycerol-serine O-phosphatidyltransferase, EC 2.7.8.8
   CDP-1,2-diisoheptadecanoylglycerol (15-methyl-hexadecanoyl, iso-C17) + L-serine → CMP + H+ + Phosphatidylserine (15-methyl-hexadecanoyl, iso-C17)  (cytosol)

85. isoheptadecanoyl-phosphatidylserine decarboxylase, EC 4.1.1.65
   H+ + Phosphatidylserine (15-methyl-hexadecanoyl, iso-C17) → CO2 + Phosphatidylethanolamine (15-methyl-hexadecanoyl, iso-C17)  (cytosol)

86. glycerol-3-phosphate cytidylyltransferase, EC 2.7.7.39
   CTP + Glycerol 3-phosphate + H+ → CDPglycerol + Diphosphate  (cytosol)

87. Glycerol-3-Phosphate Dehydrogenase (NAD), EC 1.1.1.94
   Glycerol 3-phosphate + NAD+ ⇌ Dihydroxyacetone phosphate + H+ + NADH  (cytosol)
   Genes: (Eggerthella_lenta_HGA1.CDS.2165 or Eggerthella_lenta_HGA1.CDS.2165_CDS) or (Eggerthella_lenta_HGA1.CDS.2165 or Eggerthella_lenta_HGA1.CDS.2165_CDS)

88. Acyl-CoA:glycerone-phosphate O-acyltransferase
   Acyl coenzyme A + Dihydroxyacetone phosphate ⇌ 1-acylglycerone 3-phosphate(2-) + CoA + H+  (cytosol)
   Genes: Eggerthella_lenta_HGA1.CDS.2699_CDS or Eggerthella_lenta_HGA1.CDS.2699

89. glycerol-3-phosphate dehydrogenase (NADP), EC 1.1.1.94
   Glycerol 3-phosphate + NADP+ → Dihydroxyacetone phosphate + H+ + NADPH  (cytosol)
   Genes: (Eggerthella_lenta_HGA1.CDS.2165 or Eggerthella_lenta_HGA1.CDS.2165_CDS) or (Eggerthella_lenta_HGA1.CDS.2165 or Eggerthella_lenta_HGA1.CDS.2165_CDS)

90. Phosphatidylserine syntase (n-C18:0), EC 2.7.8.8
   CDP-1,2-dioctadecanoylglycerol + L-serine → CMP + H+ + phosphatidylserine (dioctadecanoyl, n-C18:0)  (cytosol)

91. Phosphatidylserine decarboxylase (n-C18:0), EC 4.1.1.65
   H+ + phosphatidylserine (dioctadecanoyl, n-C18:0) → CO2 + phosphatidylethanolamine (dioctadecanoyl, n-C18:0)  (cytosol)

92. diacylglycerol kinase (n-C12:0), EC 2.7.1.107
   1,2-Diacyl-sn-glycerol (didodecanoyl, n-C12:0) + ATP → ADP + H+ + 1,2-didodecanoyl-sn-glycerol 3-phosphate  (cytosol)
   Genes: Eggerthella_lenta_HGA1.CDS.1582_CDS or Eggerthella_lenta_HGA1.CDS.1582

93. diacylglycerol kinase (n-C14:0), EC 2.7.1.107
   1,2-Diacyl-sn-glycerol (ditetradecanoyl, n-C14:0) + ATP → ADP + H+ + 1,2-ditetradecanoyl-sn-glycerol 3-phosphate  (cytosol)
   Genes: Eggerthella_lenta_HGA1.CDS.1582 or Eggerthella_lenta_HGA1.CDS.1582_CDS

94. diacylglycerol kinase (n-C14:1), EC 2.7.1.107
   1,2-Diacyl-sn-glycerol (ditetradec-7-enoyl, n-C14:1) + ATP → ADP + H+ + 1,2-ditetradec-7-enoyl-sn-glycerol 3-phosphate  (cytosol)
   Genes: Eggerthella_lenta_HGA1.CDS.1582 or Eggerthella_lenta_HGA1.CDS.1582_CDS

95. diacylglycerol kinase (n-C16:0), EC 2.7.1.107
   1,2-Diacyl-sn-glycerol (dihexadecanoyl, n-C16:0) + ATP → ADP + H+ + 1,2-dihexadecanoyl-sn-glycerol 3-phosphate  (cytosol)
   Genes: Eggerthella_lenta_HGA1.CDS.1582_CDS or Eggerthella_lenta_HGA1.CDS.1582

96. diacylglycerol kinase (n-C16:1), EC 2.7.1.107
   1,2-Diacyl-sn-glycerol (dihexadec-9-enoyl, n-C16:1) + ATP → ADP + H+ + 1,2-dihexadec-9-enoyl-sn-glycerol 3-phosphate  (cytosol)
   Genes: Eggerthella_lenta_HGA1.CDS.1582_CDS or Eggerthella_lenta_HGA1.CDS.1582

97. diacylglycerol kinase (n-C18:0), EC 2.7.1.107
   1,2-Diacyl-sn-glycerol (dioctadecanoyl, n-C18:0) + ATP → ADP + H+ + 1,2-dioctadecanoyl-sn-glycerol 3-phosphate  (cytosol)
   Genes: Eggerthella_lenta_HGA1.CDS.1582_CDS or Eggerthella_lenta_HGA1.CDS.1582

98. diacylglycerol kinase (n-C18:1), EC 2.7.1.107
   1,2-Diacyl-sn-glycerol (dioctadec-11-enoyl, n-C18:1) + ATP → ADP + H+ + 1,2-dioctadec-11-enoyl-sn-glycerol 3-phosphate  (cytosol)
   Genes: Eggerthella_lenta_HGA1.CDS.1582_CDS or Eggerthella_lenta_HGA1.CDS.1582

99. dihydroxyacetone kinase, EC 2.7.1.29
   ATP + glycerone → ADP + Dihydroxyacetone phosphate + H+  (cytosol)
   Genes: (Eggerthella_lenta_HGA1.CDS.2044_CDS or Eggerthella_lenta_HGA1.CDS.2044) or (Eggerthella_lenta_HGA1.CDS.2045 or Eggerthella_lenta_HGA1.CDS.2045_CDS) or (Eggerthella_lenta_HGA1.CDS.1315 or Eggerthella_lenta_HGA1.CDS.1315_CDS)

100. Ethanolamine-Phosphate Cytidylyltransferase, EC 2.7.7.14
   (2-Aminoethyl)phosphonate + CTP + H+ → CMP-2-aminoethylphosphonate + Diphosphate  (cytosol)
   Genes: Eggerthella_lenta_HGA1.CDS.1300_CDS or Eggerthella_lenta_HGA1.CDS.1300

101. Glycerophosphodiester Phosphodiesterase (Glycerophosphocholine), EC 3.1.4.2, 3.1.4.46
   sn-Glycero-3-phosphocholine + H2O → Choline + Glycerol 3-phosphate + H+  (cytosol)
   Genes: Eggerthella_lenta_HGA1.CDS.243_CDS or Eggerthella_lenta_HGA1.CDS.243

102. Choline dehydrogenase (NADP)
   Choline + NADP+ ⇌ betaine aldehyde + H+ + NADPH  (cytosol)
   Genes: Eggerthella_lenta_HGA1.CDS.397 or Eggerthella_lenta_HGA1.CDS.397_CDS

103. anteisoheptadecanoyl-Diacylglycerol kinase, EC 2.7.1.107
   1,2-Dianteisoheptadecanoyl-sn-glycerol + ATP → ADP + H+ + 1,2-dianteisoheptadecanoyl-sn-glycerol 3-phosphate (14-methyl-hexadecanoyl, anteiso-C17)  (cytosol)
   Genes: Eggerthella_lenta_HGA1.CDS.1582 or Eggerthella_lenta_HGA1.CDS.1582_CDS

104. anteisopentadecanoyl-Diacylglycerol kinase, EC 2.7.1.107
   1,2-Dianteisopentadecanoyl-sn-glycerol + ATP → ADP + H+ + 1,2-dianteisopentadecanoyl-sn-glycerol 3-phosphate (12-methyl-tetradecanoyl, anteiso-C15)  (cytosol)
   Genes: Eggerthella_lenta_HGA1.CDS.1582_CDS or Eggerthella_lenta_HGA1.CDS.1582

105. isoheptadecanoyl-Diacylglycerol kinase, EC 2.7.1.107
   1,2-Diisoheptadecanoyl-sn-glycerol + ATP → ADP + H+ + 1,2-diisoheptadecanoyl-sn-glycerol 3-phosphate (15-methyl-hexadecanoyl, iso-C17)  (cytosol)
   Genes: Eggerthella_lenta_HGA1.CDS.1582 or Eggerthella_lenta_HGA1.CDS.1582_CDS

106. isohexadecanoyl-Diacylglycerol kinase, EC 2.7.1.107
   1,2-Diisohexadecanoyl-sn-glycerol + ATP → ADP + H+ + 1,2-diisohexadecanoyl-sn-glycerol 3-phosphate (14-methyl-pentadecanoyl, iso-C16)  (cytosol)
   Genes: Eggerthella_lenta_HGA1.CDS.1582 or Eggerthella_lenta_HGA1.CDS.1582_CDS

107. isopentadecanoyl-Diacylglycerol kinase, EC 2.7.1.107
   1,2-Diisopentadecanoyl-sn-glycerol + ATP → ADP + H+ + 1,2-diisopentadecanoyl-sn-glycerol 3-phosphate (13-methyl-tetradecanoyl, iso-C15)  (cytosol)
   Genes: Eggerthella_lenta_HGA1.CDS.1582_CDS or Eggerthella_lenta_HGA1.CDS.1582

108. isotetradecanoyl-Diacylglycerol kinase, EC 2.7.1.107
   1,2-Diisotetradecanoyl-sn-glycerol + ATP → ADP + H+ + 1,2-diisotetradecanoyl-sn-glycerol 3-phosphate (12-methyl-tridecanoyl, iso-C14)  (cytosol)
   Genes: Eggerthella_lenta_HGA1.CDS.1582_CDS or Eggerthella_lenta_HGA1.CDS.1582

109. Lysolecithin 2,3-acylmutase
   2-Acyl-Sn-Glycero-3-Phosphocholine ⇌ lysophosphatidylcholine  (cytosol)
   Genes: Eggerthella_lenta_HGA1.CDS.1802 or Eggerthella_lenta_HGA1.CDS.2874_CDS or Eggerthella_lenta_HGA1.CDS.1802_CDS or Eggerthella_lenta_HGA1.CDS.2874

110. Lysophospholipase L1 (2-acylglycerophosphoethanolamine, n-C12:0), EC 3.1.1.5
   1-Acyl-sn-glycero-3-phosphoethanolamine (n-C12:0) + H2O → laurate + sn-Glycero-3-phosphoethanolamine + H+  (cytosol)
   Genes: Eggerthella_lenta_HGA1.CDS.249_CDS or Eggerthella_lenta_HGA1.CDS.1166_CDS or Eggerthella_lenta_HGA1.CDS.1166 or Eggerthella_lenta_HGA1.CDS.249

111. Glycerophosphodiester phosphodiesterase (Glycerophosphoethanolamine), EC 3.1.4.46
   sn-Glycero-3-phosphoethanolamine + H2O → Ethanolamine + Glycerol 3-phosphate + H+  (cytosol)
   Genes: Eggerthella_lenta_HGA1.CDS.243_CDS or Eggerthella_lenta_HGA1.CDS.243

112. Lysophospholipase L1 (2-acylglycerophosphoethanolamine, n-C14:0), EC 3.1.1.5
   1-Acyl-sn-glycero-3-phosphoethanolamine (n-C14:0) + H2O → sn-Glycero-3-phosphoethanolamine + H+ + tetradecanoate (n-C14:0)  (cytosol)
   Genes: Eggerthella_lenta_HGA1.CDS.1166_CDS or Eggerthella_lenta_HGA1.CDS.249_CDS or Eggerthella_lenta_HGA1.CDS.249 or Eggerthella_lenta_HGA1.CDS.1166

113. Lysophospholipase L1 (2-acylglycerophosphoethanolamine, n-C14:1), EC 3.1.1.5
   1-Acyl-sn-glycero-3-phosphoethanolamine (n-C14:1) + H2O → sn-Glycero-3-phosphoethanolamine + H+ + tetradecenoate (n-C14:1)  (cytosol)
   Genes: Eggerthella_lenta_HGA1.CDS.249 or Eggerthella_lenta_HGA1.CDS.1166 or Eggerthella_lenta_HGA1.CDS.1166_CDS or Eggerthella_lenta_HGA1.CDS.249_CDS

114. Lysophospholipase L1 (2-acylglycerophosphoethanolamine, n-C16:0), EC 3.1.1.5
   1-Acyl-sn-glycero-3-phosphoethanolamine (n-C16:0) + H2O → sn-Glycero-3-phosphoethanolamine + H+ + Hexadecanoate (n-C16:0)  (cytosol)
   Genes: Eggerthella_lenta_HGA1.CDS.249_CDS or Eggerthella_lenta_HGA1.CDS.1166_CDS or Eggerthella_lenta_HGA1.CDS.1166 or Eggerthella_lenta_HGA1.CDS.249

115. Lysophospholipase L1 (2-acylglycerophosphoethanolamine, n-C16:1), EC 3.1.1.5
   1-Acyl-sn-glycero-3-phosphoethanolamine (n-C16:1) + H2O → sn-Glycero-3-phosphoethanolamine + H+ + Hexadecenoate (n-C16:1)  (cytosol)
   Genes: Eggerthella_lenta_HGA1.CDS.249_CDS or Eggerthella_lenta_HGA1.CDS.1166_CDS or Eggerthella_lenta_HGA1.CDS.1166 or Eggerthella_lenta_HGA1.CDS.249

116. Lysophospholipase L1 (2-acylglycerophosphoethanolamine, n-C18:0), EC 3.1.1.5
   1-Acyl-sn-glycero-3-phosphoethanolamine (n-C18:0) + H2O → sn-Glycero-3-phosphoethanolamine + H+ + octadecanoate (n-C18:0)  (cytosol)
   Genes: Eggerthella_lenta_HGA1.CDS.1166 or Eggerthella_lenta_HGA1.CDS.249 or Eggerthella_lenta_HGA1.CDS.1166_CDS or Eggerthella_lenta_HGA1.CDS.249_CDS

117. Lysophospholipase L1 (2-acylglycerophosphoethanolamine, n-C18:1), EC 3.1.1.5
   1-Acyl-sn-glycero-3-phosphoethanolamine (n-C18:1) + H2O → sn-Glycero-3-phosphoethanolamine + H+ + octadecenoate (n-C18:1)  (cytosol)
   Genes: Eggerthella_lenta_HGA1.CDS.1166 or Eggerthella_lenta_HGA1.CDS.249 or Eggerthella_lenta_HGA1.CDS.249_CDS or Eggerthella_lenta_HGA1.CDS.1166_CDS

118. Lysophospholipase L1 (2-acylglycerophosphoglycerol, n-C12:0), EC 3.1.1.5
   1-Acyl-sn-glycero-3-phosphoglycerol (n-C12:0) + H2O → laurate + Glycerophosphoglycerol + H+  (cytosol)
   Genes: Eggerthella_lenta_HGA1.CDS.249_CDS or Eggerthella_lenta_HGA1.CDS.1166_CDS or Eggerthella_lenta_HGA1.CDS.249 or Eggerthella_lenta_HGA1.CDS.1166

119. Glycerophosphodiester phosphodiesterase (Glycerophosphoglycerol), EC 3.1.4.46
   Glycerophosphoglycerol + H2O → Glycerol 3-phosphate + Glycerol + H+  (cytosol)
   Genes: Eggerthella_lenta_HGA1.CDS.243_CDS or Eggerthella_lenta_HGA1.CDS.243

120. Lysophospholipase L1 (2-acylglycerophosphoglycerol, n-C14:0), EC 3.1.1.5
   1-Acyl-sn-glycero-3-phosphoglycerol (n-C14:0) + H2O → Glycerophosphoglycerol + H+ + tetradecanoate (n-C14:0)  (cytosol)
   Genes: Eggerthella_lenta_HGA1.CDS.249_CDS or Eggerthella_lenta_HGA1.CDS.1166_CDS or Eggerthella_lenta_HGA1.CDS.1166 or Eggerthella_lenta_HGA1.CDS.249

121. Lysophospholipase L1 (2-acylglycerophosphoglycerol, n-C14:1), EC 3.1.1.5
   1-Acyl-sn-glycero-3-phosphoglycerol (n-C14:1) + H2O → Glycerophosphoglycerol + H+ + tetradecenoate (n-C14:1)  (cytosol)
   Genes: Eggerthella_lenta_HGA1.CDS.249_CDS or Eggerthella_lenta_HGA1.CDS.1166_CDS or Eggerthella_lenta_HGA1.CDS.249 or Eggerthella_lenta_HGA1.CDS.1166

122. Lysophospholipase L1 (2-acylglycerophosphoglycerol, n-C16:0), EC 3.1.1.5
   1-Acyl-sn-glycero-3-phosphoglycerol (n-C16:0) + H2O → Glycerophosphoglycerol + H+ + Hexadecanoate (n-C16:0)  (cytosol)
   Genes: Eggerthella_lenta_HGA1.CDS.1166 or Eggerthella_lenta_HGA1.CDS.249 or Eggerthella_lenta_HGA1.CDS.1166_CDS or Eggerthella_lenta_HGA1.CDS.249_CDS

123. Lysophospholipase L1 (2-acylglycerophosphoglycerol, n-C16:1), EC 3.1.1.5
   1-Acyl-sn-glycero-3-phosphoglycerol (n-C16:1) + H2O → Glycerophosphoglycerol + H+ + Hexadecenoate (n-C16:1)  (cytosol)
   Genes: Eggerthella_lenta_HGA1.CDS.249 or Eggerthella_lenta_HGA1.CDS.1166 or Eggerthella_lenta_HGA1.CDS.249_CDS or Eggerthella_lenta_HGA1.CDS.1166_CDS

124. Lysophospholipase L1 (2-acylglycerophosphoglycerol, n-C18:0), EC 3.1.1.5
   1-Acyl-sn-glycero-3-phosphoglycerol (n-C18:0) + H2O → Glycerophosphoglycerol + H+ + octadecanoate (n-C18:0)  (cytosol)
   Genes: Eggerthella_lenta_HGA1.CDS.249_CDS or Eggerthella_lenta_HGA1.CDS.1166_CDS or Eggerthella_lenta_HGA1.CDS.1166 or Eggerthella_lenta_HGA1.CDS.249

125. Lysophospholipase L1 (2-acylglycerophosphoglycerol, n-C18:1), EC 3.1.1.5
   1-Acyl-sn-glycero-3-phosphoglycerol (n-C18:1) + H2O → Glycerophosphoglycerol + H+ + octadecenoate (n-C18:1)  (cytosol)
   Genes: Eggerthella_lenta_HGA1.CDS.249 or Eggerthella_lenta_HGA1.CDS.1166 or Eggerthella_lenta_HGA1.CDS.1166_CDS or Eggerthella_lenta_HGA1.CDS.249_CDS

126. Lysophospholipase L2 (2-acylglycerophosphotidate, n-C12:0), EC 3.1.1.5
   2-dodecanoyl-sn-glycerol 3-phosphate + H2O → laurate + Glycerol 3-phosphate + 2 H+  (cytosol)
   Genes: Eggerthella_lenta_HGA1.CDS.249_CDS or Eggerthella_lenta_HGA1.CDS.1166_CDS or Eggerthella_lenta_HGA1.CDS.249 or Eggerthella_lenta_HGA1.CDS.1166

127. Lysophospholipase L2 (2-acylglycerophosphotidate, n-C14:0), EC 3.1.1.5
   2-tetradecanoyl-sn-glycerol 3-phosphate + H2O → Glycerol 3-phosphate + 2 H+ + tetradecanoate (n-C14:0)  (cytosol)
   Genes: Eggerthella_lenta_HGA1.CDS.1166 or Eggerthella_lenta_HGA1.CDS.249 or Eggerthella_lenta_HGA1.CDS.249_CDS or Eggerthella_lenta_HGA1.CDS.1166_CDS

128. Lysophospholipase L2 (2-acylglycerophosphotidate, n-C14:1), EC 3.1.1.5
   2-tetradec-7-enoyl-sn-glycerol 3-phosphate + H2O → Glycerol 3-phosphate + 2 H+ + tetradecenoate (n-C14:1)  (cytosol)
   Genes: Eggerthella_lenta_HGA1.CDS.249_CDS or Eggerthella_lenta_HGA1.CDS.1166_CDS or Eggerthella_lenta_HGA1.CDS.1166 or Eggerthella_lenta_HGA1.CDS.249

129. Lysophospholipase L2 (2-acylglycerophosphotidate, n-C16:0), EC 3.1.1.5
   2-hexadecanoyl-sn-glycerol 3-phosphate + H2O → Glycerol 3-phosphate + 2 H+ + Hexadecanoate (n-C16:0)  (cytosol)
   Genes: Eggerthella_lenta_HGA1.CDS.1166_CDS or Eggerthella_lenta_HGA1.CDS.249_CDS or Eggerthella_lenta_HGA1.CDS.1166 or Eggerthella_lenta_HGA1.CDS.249

130. Lysophospholipase L2 (2-acylglycerophosphotidate, n-C16:1), EC 3.1.1.5
   2-hexadec-9-enoyl-sn-glycerol 3-phosphate + H2O → Glycerol 3-phosphate + 2 H+ + Hexadecenoate (n-C16:1)  (cytosol)
   Genes: Eggerthella_lenta_HGA1.CDS.249 or Eggerthella_lenta_HGA1.CDS.1166 or Eggerthella_lenta_HGA1.CDS.1166_CDS or Eggerthella_lenta_HGA1.CDS.249_CDS

131. Lysophospholipase L2 (2-acylglycerophosphotidate, n-C18:0), EC 3.1.1.5
   2-octadecanoyl-sn-glycerol 3-phosphate + H2O → Glycerol 3-phosphate + 2 H+ + octadecanoate (n-C18:0)  (cytosol)
   Genes: Eggerthella_lenta_HGA1.CDS.1166_CDS or Eggerthella_lenta_HGA1.CDS.249_CDS or Eggerthella_lenta_HGA1.CDS.249 or Eggerthella_lenta_HGA1.CDS.1166

132. Lysophospholipase L2 (2-acylglycerophosphotidate, n-C18:1), EC 3.1.1.5
   2-octadec-11-enoyl-sn-glycerol 3-phosphate + H2O → Glycerol 3-phosphate + 2 H+ + octadecenoate (n-C18:1)  (cytosol)
   Genes: Eggerthella_lenta_HGA1.CDS.249 or Eggerthella_lenta_HGA1.CDS.1166 or Eggerthella_lenta_HGA1.CDS.249_CDS or Eggerthella_lenta_HGA1.CDS.1166_CDS

133. Lysophospholipase L2 (2-acylglycerophosphoethanolamine, n-C12:0), EC 3.1.1.5
   2-Acyl-sn-glycero-3-phosphoethanolamine (n-C12:0) + H2O → laurate + sn-Glycero-3-phosphoethanolamine + H+  (cytosol)
   Genes: Eggerthella_lenta_HGA1.CDS.1166 or Eggerthella_lenta_HGA1.CDS.249 or Eggerthella_lenta_HGA1.CDS.249_CDS or Eggerthella_lenta_HGA1.CDS.1166_CDS

134. Lysophospholipase L2 (2-acylglycerophosphoethanolamine, n-C14:0), EC 3.1.1.5
   2-Acyl-sn-glycero-3-phosphoethanolamine (n-C14:0) + H2O → sn-Glycero-3-phosphoethanolamine + H+ + tetradecanoate (n-C14:0)  (cytosol)
   Genes: Eggerthella_lenta_HGA1.CDS.249_CDS or Eggerthella_lenta_HGA1.CDS.1166_CDS or Eggerthella_lenta_HGA1.CDS.1166 or Eggerthella_lenta_HGA1.CDS.249

135. Lysophospholipase L2 (2-acylglycerophosphoethanolamine, n-C14:1), EC 3.1.1.5
   2-Acyl-sn-glycero-3-phosphoethanolamine (n-C14:1) + H2O → sn-Glycero-3-phosphoethanolamine + H+ + tetradecenoate (n-C14:1)  (cytosol)
   Genes: Eggerthella_lenta_HGA1.CDS.249_CDS or Eggerthella_lenta_HGA1.CDS.1166_CDS or Eggerthella_lenta_HGA1.CDS.249 or Eggerthella_lenta_HGA1.CDS.1166

136. Lysophospholipase L2 (2-acylglycerophosphoethanolamine, n-C16:0), EC 3.1.1.5
   2-Acyl-sn-glycero-3-phosphoethanolamine (n-C16:0) + H2O → sn-Glycero-3-phosphoethanolamine + H+ + Hexadecanoate (n-C16:0)  (cytosol)
   Genes: Eggerthella_lenta_HGA1.CDS.1166_CDS or Eggerthella_lenta_HGA1.CDS.249_CDS or Eggerthella_lenta_HGA1.CDS.249 or Eggerthella_lenta_HGA1.CDS.1166

137. Lysophospholipase L2 (2-acylglycerophosphoethanolamine, n-C16:1), EC 3.1.1.5
   2-Acyl-sn-glycero-3-phosphoethanolamine (n-C16:1) + H2O → sn-Glycero-3-phosphoethanolamine + H+ + Hexadecenoate (n-C16:1)  (cytosol)
   Genes: Eggerthella_lenta_HGA1.CDS.249_CDS or Eggerthella_lenta_HGA1.CDS.1166_CDS or Eggerthella_lenta_HGA1.CDS.1166 or Eggerthella_lenta_HGA1.CDS.249

138. Lysophospholipase L2 (2-acylglycerophosphoethanolamine, n-C18:0), EC 3.1.1.5
   2-Acyl-sn-glycero-3-phosphoethanolamine (n-C18:0) + H2O → sn-Glycero-3-phosphoethanolamine + H+ + octadecanoate (n-C18:0)  (cytosol)
   Genes: Eggerthella_lenta_HGA1.CDS.249 or Eggerthella_lenta_HGA1.CDS.1166 or Eggerthella_lenta_HGA1.CDS.1166_CDS or Eggerthella_lenta_HGA1.CDS.249_CDS

139. Lysophospholipase L2 (2-acylglycerophosphoethanolamine, n-C18:1), EC 3.1.1.5
   2-Acyl-sn-glycero-3-phosphoethanolamine (n-C18:1) + H2O → sn-Glycero-3-phosphoethanolamine + H+ + octadecenoate (n-C18:1)  (cytosol)
   Genes: Eggerthella_lenta_HGA1.CDS.249 or Eggerthella_lenta_HGA1.CDS.1166 or Eggerthella_lenta_HGA1.CDS.249_CDS or Eggerthella_lenta_HGA1.CDS.1166_CDS

140. Lysophospholipase L2 (2-acylglycerophosphoglycerol, n-C12:0), EC 3.1.1.5
   2-Acyl-sn-glycero-3-phosphoglycerol (n-C12:0) + H2O → laurate + Glycerophosphoglycerol + H+  (cytosol)
   Genes: Eggerthella_lenta_HGA1.CDS.249_CDS or Eggerthella_lenta_HGA1.CDS.1166_CDS or Eggerthella_lenta_HGA1.CDS.249 or Eggerthella_lenta_HGA1.CDS.1166

141. Lysophospholipase L2 (2-acylglycerophosphoglycerol, n-C14:0), EC 3.1.1.5
   2-Acyl-sn-glycero-3-phosphoglycerol (n-C14:0) + H2O → Glycerophosphoglycerol + H+ + tetradecanoate (n-C14:0)  (cytosol)
   Genes: Eggerthella_lenta_HGA1.CDS.249_CDS or Eggerthella_lenta_HGA1.CDS.1166_CDS or Eggerthella_lenta_HGA1.CDS.249 or Eggerthella_lenta_HGA1.CDS.1166

142. Lysophospholipase L2 (2-acylglycerophosphoglycerol, n-C14:1), EC 3.1.1.5
   2-Acyl-sn-glycero-3-phosphoglycerol (n-C14:1) + H2O → Glycerophosphoglycerol + H+ + tetradecenoate (n-C14:1)  (cytosol)
   Genes: Eggerthella_lenta_HGA1.CDS.249_CDS or Eggerthella_lenta_HGA1.CDS.1166_CDS or Eggerthella_lenta_HGA1.CDS.249 or Eggerthella_lenta_HGA1.CDS.1166

143. Lysophospholipase L2 (2-acylglycerophosphoglycerol, n-C16:0), EC 3.1.1.5
   2-Acyl-sn-glycero-3-phosphoglycerol (n-C16:0) + H2O → Glycerophosphoglycerol + H+ + Hexadecanoate (n-C16:0)  (cytosol)
   Genes: Eggerthella_lenta_HGA1.CDS.1166 or Eggerthella_lenta_HGA1.CDS.249 or Eggerthella_lenta_HGA1.CDS.1166_CDS or Eggerthella_lenta_HGA1.CDS.249_CDS

144. Lysophospholipase L2 (2-acylglycerophosphoglycerol, n-C16:1), EC 3.1.1.5
   2-Acyl-sn-glycero-3-phosphoglycerol (n-C16:1) + H2O → Glycerophosphoglycerol + H+ + Hexadecenoate (n-C16:1)  (cytosol)
   Genes: Eggerthella_lenta_HGA1.CDS.1166_CDS or Eggerthella_lenta_HGA1.CDS.249_CDS or Eggerthella_lenta_HGA1.CDS.1166 or Eggerthella_lenta_HGA1.CDS.249

145. Lysophospholipase L2 (2-acylglycerophosphoglycerol, n-C18:0), EC 3.1.1.5
   2-Acyl-sn-glycero-3-phosphoglycerol (n-C18:0) + H2O → Glycerophosphoglycerol + H+ + octadecanoate (n-C18:0)  (cytosol)
   Genes: Eggerthella_lenta_HGA1.CDS.1166_CDS or Eggerthella_lenta_HGA1.CDS.249_CDS or Eggerthella_lenta_HGA1.CDS.249 or Eggerthella_lenta_HGA1.CDS.1166

146. Lysophospholipase L2 (2-acylglycerophosphoglycerol, n-C18:1), EC 3.1.1.5
   2-Acyl-sn-glycero-3-phosphoglycerol (n-C18:1) + H2O → Glycerophosphoglycerol + H+ + octadecenoate (n-C18:1)  (cytosol)
   Genes: Eggerthella_lenta_HGA1.CDS.249 or Eggerthella_lenta_HGA1.CDS.1166 or Eggerthella_lenta_HGA1.CDS.249_CDS or Eggerthella_lenta_HGA1.CDS.1166_CDS

147. CTP:N-methylethanolamine-phosphate cytidylyltransferase
   N-methylethanolaminium phosphate(1-) + CTP + H+ ⇌ CDP-N-methylethanolamine + Diphosphate  (cytosol)
   Genes: Eggerthella_lenta_HGA1.CDS.2349 or Eggerthella_lenta_HGA1.CDS.2907 or Eggerthella_lenta_HGA1.CDS.2907_CDS or Eggerthella_lenta_HGA1.CDS.2349_CDS

148. Phosphoethanolamine Cytidyltransferase, EC 2.7.7.14
   CTP + O-phosphonatoethanaminium(1-) + H+ → CDP-ethanolamine(1-) + Diphosphate  (cytosol)
   Genes: Eggerthella_lenta_HGA1.CDS.1300 or Eggerthella_lenta_HGA1.CDS.1300_CDS

149. Alkyl Acylglycerol Phosphoethanolamine Transferase
   1-alkyl 2-acylglycerol + CDP-ethanolamine(1-) + H+ → 1-alkyl 2-acylglycerol 3-phosphoethanolamine + CMP + H2O  (cytosol)
   Genes: Eggerthella_lenta_HGA1.CDS.3054_CDS or Eggerthella_lenta_HGA1.CDS.3054

Subsystem: Glycerophospholipid metabolism